MapMan bin: Cell wall organisation > hemicellulose > xyloglucan > modification and degradation
Species: Acer truncatum
Database: MapMan bin assignment (PLAZA 5.0)
Identifier: 21.2.1.2
Parent bin: Cell wall organisation > hemicellulose > xyloglucan
Child terms with annotated genes: Cell wall organisation > hemicellulose > xyloglucan > modification and degradation > xyloglucan O-acetyltransferase (AXY9) (1); Cell wall organisation > hemicellulose > xyloglucan > modification and degradation > xyloglucan O-acetyltransferase (AXY4) (1); Cell wall organisation > hemicellulose > xyloglucan > modification and degradation > 1,2-alpha-fucosidase (4); Cell wall organisation > hemicellulose > xyloglucan > modification and degradation > 1,2-beta-galactosidase (1); Cell wall organisation > hemicellulose > xyloglucan > modification and degradation > 1,6-alpha-xylosidase (1); Cell wall organisation > hemicellulose > xyloglucan > modification and degradation > xyloglucan endotransglucosylase/hydrolase (2); Cell wall organisation > hemicellulose > xyloglucan > modification and degradation > alpha-L-fucosidase (FXG) (3)

Cell wall organisation > hemicellulose > xyloglucan > modification and degradation > xyloglucan O-acetyltransferase (AXY9) (1):
Atru.chr1.2154

Cell wall organisation > hemicellulose > xyloglucan > modification and degradation > xyloglucan O-acetyltransferase (AXY4) (1):
Atru.chr11.1972

Cell wall organisation > hemicellulose > xyloglucan > modification and degradation > 1,2-alpha-fucosidase (4):
- Atru.chr5.2448
- Atru.chr5.2453
- Atru.chr5.2454
- Atru.chr5.2456

Cell wall organisation > hemicellulose > xyloglucan > modification and degradation > 1,2-beta-galactosidase (1):
Atru.chr4.1035

Cell wall organisation > hemicellulose > xyloglucan > modification and degradation > 1,6-alpha-xylosidase (1):
Atru.chr11.1272

Cell wall organisation > hemicellulose > xyloglucan > modification and degradation > xyloglucan endotransglucosylase/hydrolase (2):
Atru.chr3.3533, Atru.chr8.1781

Cell wall organisation > hemicellulose > xyloglucan > modification and degradation > alpha-L-fucosidase (FXG) (3):
- Atru.chr11.2155
- Atru.chr11.2158
- Atru.chr11.2157
